Organism: Salvia bowleyana
Source: MapMan bin assignment (PLAZA 5.0)

Genes assigned to this bin (1):
- SalBow2G2705

MapMan bin: Cell cycle organisation > organelle division > plastid division > FtsZ ring placement > assembly factor (ARC3)
Identifier: 13.6.1.2.4
Parent bin: Cell cycle organisation > organelle division > plastid division > FtsZ ring placement
